Regulon: OGLUM05G19710 targets
Species: Oryza glumaepatula
Database: PlantRegMap
Method: promoter scan with the factor's binding motif, no further support

Genes with the motif in their promoter (1355):
OGLUM03G34060, OGLUM04G04310, EPlOGLuG00000001455, OGLUM06G21310, OGLUM01G14360, EPlOGLuG00000002196, OGLUM01G45240, OGLUM05G24300, OGLUM12G15430, EPlOGLuG00000003495, OGLUM01G17260, OGLUM10G18660, OGLUM12G02390, OGLUM10G13750, OGLUM09G05820, OGLUM10G18920, OGLUM03G31000, OGLUM11G22860, OGLUM05G29460, OGLUM10G07930, OGLUM09G10500, OGLUM05G23730, OGLUM03G21240, OGLUM12G02910, OGLUM01G44710,
OGLUM11G14190, EPlOGLuG00000000022, OGLUM01G20960, EPlOGLuG00000003010, OGLUM05G23990, OGLUM10G01400, OGLUM02G16330, OGLUM03G21080, OGLUM03G25050, OGLUM01G17190, EPlOGLuG00000001948, OGLUM03G21460, OGLUM10G02860, OGLUM05G16950, OGLUM02G00890, OGLUM01G28840, OGLUM08G21440, OGLUM06G05890, OGLUM05G13540, OGLUM07G07030, OGLUM02G16670, OGLUM11G05120, OGLUM09G01910, OGLUM02G13590, OGLUM09G11480,
OGLUM02G01330, OGLUM01G09170, EPlOGLuG00000001149, EPlOGLuG00000001226, OGLUM01G08290, OGLUM04G09610, OGLUM08G25120, OGLUM09G08720, OGLUM05G00810, OGLUM03G27220, OGLUM06G06410, OGLUM03G39790, OGLUM06G23130, OGLUM01G09270, OGLUM03G08680, OGLUM05G13580, EPlOGLuG00000003315, OGLUM08G12630, OGLUM01G16990, OGLUM08G04330, OGLUM12G12670, OGLUM03G10350, OGLUM06G08990, EPlOGLuG00000003548, OGLUM05G09170,
OGLUM01G06490, OGLUM02G17090, OGLUM08G08190, OGLUM11G14650, OGLUM04G22150, OGLUM05G03420, OGLUM06G16300, OGLUM01G01250, OGLUM08G15720, OGLUM05G11200, OGLUM01G12200, OGLUM07G02590, OGLUM06G08820, OGLUM01G19050, OGLUM03G06580, OGLUM02G06930, OGLUM01G30000, OGLUM02G23220, OGLUM04G07990, OGLUM08G08780, OGLUM08G09620, OGLUM06G21750, OGLUM11G22770, OGLUM02G24120, OGLUM08G19360,
OGLUM01G17620, EPlOGLuG00000002049, OGLUM01G09900, OGLUM02G09550, OGLUM12G17470, OGLUM11G11780, OGLUM07G03720, OGLUM09G09510, OGLUM08G09250, OGLUM03G34150, OGLUM01G20680, EPlOGLuG00000002650, OGLUM12G08930, OGLUM05G23360, OGLUM06G22770, OGLUM02G25410, OGLUM09G00450, OGLUM06G12170, EPlOGLuG00000003482, OGLUM06G12100, OGLUM06G12490, OGLUM06G06930, OGLUM04G26780, OGLUM04G16400, OGLUM07G13390,
OGLUM07G20850, OGLUM11G14170, OGLUM09G05400, OGLUM03G22280, OGLUM08G19370, OGLUM11G12620, OGLUM03G20290, EPlOGLuG00000001290, OGLUM09G18420, OGLUM02G19670, OGLUM01G21280, OGLUM10G05490, OGLUM07G11230, OGLUM07G14540, EPlOGLuG00000001936, EPlOGLuG00000003133, OGLUM08G21050, EPlOGLuG00000000952, OGLUM02G16070, EPlOGLuG00000000210, OGLUM02G10940, OGLUM08G07470, OGLUM04G00760, EPlOGLuG00000001084, OGLUM03G37180,
OGLUM05G11140, OGLUM03G13260, OGLUM06G15060, OGLUM09G09270, OGLUM05G07600, OGLUM02G17770, OGLUM10G18690, EPlOGLuG00000001692, OGLUM10G14430, OGLUM09G00590, OGLUM04G22120, OGLUM02G33210, OGLUM04G17170, OGLUM01G48170, OGLUM03G10230, OGLUM05G03130, OGLUM06G17190, OGLUM08G13320, OGLUM04G05120, OGLUM07G01900, OGLUM02G21510, EPlOGLuG00000001975, OGLUM07G22140, OGLUM01G11370, OGLUM03G28860,
OGLUM07G14640, OGLUM11G11830, OGLUM10G16450, OGLUM11G04830, OGLUM07G02710, OGLUM01G04220, EPlOGLuG00000001914, OGLUM09G05490, OGLUM05G28010, OGLUM12G07630, OGLUM01G27520, OGLUM11G14610, OGLUM05G24320, EPlOGLuG00000001916, OGLUM02G05040, OGLUM02G09870, OGLUM11G12260, OGLUM05G28690, OGLUM01G34650, OGLUM01G35510, OGLUM03G34750, OGLUM03G18940, OGLUM01G32940, OGLUM02G37890, OGLUM06G23460,
OGLUM10G11100, OGLUM09G09960, OGLUM01G00990, OGLUM01G02310, OGLUM07G13780, EPlOGLuG00000001738, OGLUM03G16700, OGLUM12G06010, OGLUM03G30660, OGLUM02G13120, OGLUM10G00400, OGLUM08G14470, EPlOGLuG00000002379, OGLUM03G38240, OGLUM08G02770, OGLUM12G19630, OGLUM06G16770, OGLUM03G26500, OGLUM03G22490, OGLUM02G12180, OGLUM06G14400, OGLUM07G13500, OGLUM06G16850, OGLUM04G16390, OGLUM07G22180,
OGLUM12G15160, OGLUM06G19890, OGLUM06G28820, OGLUM08G16280, OGLUM12G10300, OGLUM09G19590, OGLUM03G10000, OGLUM02G27780, OGLUM02G06440, OGLUM03G16540, OGLUM06G19850, OGLUM11G14780, OGLUM02G03740, OGLUM06G05720, OGLUM10G04790, OGLUM06G16760, OGLUM08G05980, OGLUM03G01850, OGLUM10G01950, OGLUM01G05660, OGLUM07G21730, OGLUM01G49280, OGLUM03G17510, OGLUM01G27900, OGLUM01G19730,
OGLUM11G14300, OGLUM08G02960, OGLUM05G25370, OGLUM02G25710, EPlOGLuG00000001867, OGLUM01G41100, OGLUM06G25100, OGLUM07G25740, OGLUM05G03820, EPlOGLuG00000003497, OGLUM11G09360, EPlOGLuG00000002090, OGLUM08G16980, OGLUM08G05320, OGLUM12G00960, OGLUM03G04270, OGLUM12G12040, OGLUM03G20990, OGLUM06G05900, OGLUM09G04650, OGLUM12G16220, OGLUM02G16960, OGLUM02G26270, OGLUM07G17510, OGLUM03G34310,
OGLUM03G01400, OGLUM01G08800, OGLUM05G09140, OGLUM06G03650, OGLUM03G27360, OGLUM11G14030, OGLUM07G19030, OGLUM02G13980, OGLUM09G17280, OGLUM10G04460, OGLUM05G22680, OGLUM07G17950, OGLUM06G09240, OGLUM12G12420, OGLUM06G11270, OGLUM06G01210, OGLUM06G15370, OGLUM07G06520, OGLUM01G42390, OGLUM05G01880, OGLUM09G12460, OGLUM05G23050, OGLUM10G04410, OGLUM01G46690, OGLUM08G12770,
OGLUM08G04450, OGLUM01G35040, OGLUM12G15280, OGLUM12G20340, OGLUM11G07890, OGLUM01G33730, OGLUM11G18850, OGLUM09G00920, OGLUM09G02410, OGLUM01G30910, OGLUM12G12360, OGLUM09G03760, EPlOGLuG00000001746, OGLUM08G12490, OGLUM12G14910, OGLUM05G02710, OGLUM06G25970, OGLUM01G15710, OGLUM08G01000, OGLUM11G19710, OGLUM09G14870, OGLUM10G02790, OGLUM04G21230, OGLUM06G00120, OGLUM06G00130,
OGLUM12G17240, OGLUM09G04450, OGLUM11G09060, OGLUM08G24810, OGLUM03G00700, OGLUM01G44880, OGLUM12G05230, OGLUM08G22600, OGLUM05G00480, OGLUM01G33970, OGLUM01G43200, OGLUM08G20800, OGLUM02G10710, OGLUM03G39850, OGLUM12G09180, OGLUM03G09590, OGLUM02G12880, OGLUM05G19650, OGLUM06G24720, OGLUM07G22290, OGLUM06G27330, OGLUM11G04360, OGLUM03G06500, OGLUM07G11280, OGLUM03G13540,
OGLUM04G02660, OGLUM02G32970, OGLUM04G13730, OGLUM03G16650, OGLUM04G18450, OGLUM01G22660, EPlOGLuG00000003488, EPlOGLuG00000001443, OGLUM11G05990, OGLUM12G05600, OGLUM01G40250, OGLUM03G39770, OGLUM01G01990, EPlOGLuG00000000603, OGLUM07G24680, OGLUM03G21050, OGLUM02G22030, OGLUM07G07190, OGLUM08G07990, OGLUM10G12470, OGLUM06G18980, OGLUM09G04390, OGLUM02G24040, EPlOGLuG00000000609, OGLUM05G06910,
OGLUM06G29430, OGLUM04G19000, OGLUM05G05720, OGLUM02G30010, OGLUM04G19140, OGLUM07G09860, OGLUM04G26660, OGLUM04G06200, OGLUM09G05080, OGLUM12G20040, OGLUM08G22270, OGLUM04G09680, OGLUM08G07980, OGLUM05G19290, OGLUM07G13410, OGLUM11G16660, OGLUM02G13420, OGLUM07G02760, OGLUM01G48470, EPlOGLuG00000001005, OGLUM09G02510, OGLUM08G20960, OGLUM05G00460, OGLUM07G17450, OGLUM08G21800,
OGLUM01G44380, OGLUM05G06570, OGLUM03G06170, OGLUM02G11150, OGLUM08G02670, OGLUM06G29400, OGLUM12G02110, OGLUM03G37330, OGLUM07G25500, OGLUM09G19820, OGLUM10G01430, OGLUM01G09130, OGLUM03G07320, OGLUM06G19430, OGLUM05G04950, OGLUM07G12460, OGLUM09G07420, OGLUM04G11170, OGLUM04G20080, OGLUM01G49400, OGLUM06G05310, OGLUM11G13540, OGLUM02G15520, OGLUM03G01460, EPlOGLuG00000000762,
OGLUM05G04510, OGLUM12G03100, OGLUM01G16590, EPlOGLuG00000000752, OGLUM05G14160, OGLUM01G40450, OGLUM06G15780, OGLUM10G15030, OGLUM05G04320, OGLUM03G09220, OGLUM06G02870, OGLUM05G08540, OGLUM06G11160, OGLUM01G22780, OGLUM02G12590, EPlOGLuG00000001639, OGLUM01G05610, OGLUM03G24560, OGLUM04G02470, OGLUM10G13060, OGLUM05G05330, OGLUM04G29820, OGLUM12G05180, OGLUM08G21550, OGLUM01G46590,
EPlOGLuG00000001962, OGLUM02G30100, OGLUM01G38850, OGLUM10G19890, OGLUM03G14520, OGLUM02G27450, OGLUM06G15490, OGLUM02G27940, OGLUM10G19070, EPlOGLuG00000001875, OGLUM02G05010, OGLUM06G23110, OGLUM04G00270, OGLUM06G29610, OGLUM04G00650, OGLUM04G09950, OGLUM11G10420, OGLUM12G21820, OGLUM10G08320, OGLUM10G09220, OGLUM06G14030, OGLUM10G01020, OGLUM11G16650, OGLUM07G26890, OGLUM01G11470,
OGLUM04G17330, EPlOGLuG00000000125, OGLUM03G24610, OGLUM10G04920, OGLUM10G15360, OGLUM07G13440, OGLUM03G02880, OGLUM09G09870, EPlOGLuG00000000105, EPlOGLuG00000001725, OGLUM02G25980, OGLUM02G05890, OGLUM11G07590, EPlOGLuG00000002428, OGLUM07G12580, OGLUM01G05870, OGLUM12G14700, OGLUM09G04210, OGLUM03G25370, OGLUM07G06320, OGLUM01G19060, OGLUM10G10260, OGLUM04G08680, OGLUM02G09750, OGLUM06G29440,
EPlOGLuG00000001567, OGLUM08G16020, OGLUM01G35950, OGLUM10G01960, OGLUM01G16070, OGLUM06G25230, OGLUM03G12270, OGLUM10G07110, OGLUM03G03500, OGLUM01G46180, OGLUM01G30930, OGLUM07G15840, OGLUM12G17900, OGLUM03G03570, OGLUM10G05410, OGLUM08G11300, OGLUM10G00310, OGLUM09G11100, OGLUM09G20610, OGLUM07G06440, OGLUM06G21550, OGLUM12G08920, OGLUM12G07550, OGLUM08G07900, OGLUM05G07690,
OGLUM02G06140, OGLUM08G03360, OGLUM10G02160, EPlOGLuG00000003136, OGLUM02G07270, OGLUM02G03360, OGLUM10G02270, OGLUM08G15580, OGLUM03G32690, OGLUM07G18030, OGLUM01G17390, EPlOGLuG00000000455, OGLUM02G14720, OGLUM10G02900, OGLUM07G07430, OGLUM11G12980, OGLUM07G13850, OGLUM02G10510, OGLUM10G06020, OGLUM07G08360, OGLUM02G05390, OGLUM04G13690, OGLUM02G08130, OGLUM03G22370, OGLUM05G11040,
OGLUM08G19080, EPlOGLuG00000003301, OGLUM11G17430, OGLUM09G03190, OGLUM09G18180, OGLUM08G12160, OGLUM11G14660, OGLUM02G22740, OGLUM06G10330, OGLUM06G29710, OGLUM12G14220, OGLUM10G09570, OGLUM03G41770, OGLUM02G16750, OGLUM12G11550, EPlOGLuG00000000527, OGLUM11G19030, OGLUM09G17390, EPlOGLuG00000000738, OGLUM08G07130, EPlOGLuG00000001815, OGLUM10G02890, OGLUM02G01360, OGLUM02G07170, OGLUM09G03080,
OGLUM01G14830, OGLUM09G02250, OGLUM08G15240, EPlOGLuG00000001266, OGLUM08G10610, OGLUM05G20210, OGLUM01G33720, OGLUM07G15270, OGLUM07G24620, OGLUM03G38050, OGLUM07G25430, OGLUM08G23740, OGLUM01G35840, OGLUM11G15750, OGLUM12G06000, OGLUM07G22940, OGLUM02G04170, OGLUM04G15850, OGLUM08G13800, EPlOGLuG00000003129, OGLUM12G05520, OGLUM08G14620, OGLUM03G17450, OGLUM12G06510, OGLUM04G04540,
OGLUM02G18390, OGLUM11G02580, OGLUM08G16290, OGLUM11G11530, OGLUM07G02700, OGLUM11G01960, OGLUM03G25650, OGLUM06G29580, OGLUM03G09010, OGLUM01G34350, OGLUM04G05310, OGLUM05G13040, OGLUM12G00780, OGLUM02G26990, OGLUM09G08380, OGLUM09G08420, OGLUM02G30000, OGLUM05G22570, OGLUM02G02080, OGLUM01G46210, OGLUM02G11240, OGLUM02G05110, EPlOGLuG00000002446, OGLUM11G03480, OGLUM10G19240,
OGLUM03G27740, OGLUM05G08400, EPlOGLuG00000001637, OGLUM03G30810, OGLUM06G17670, OGLUM06G09360, OGLUM04G08230, OGLUM12G01480, OGLUM07G03740, OGLUM02G00710, EPlOGLuG00000001394, OGLUM06G07520, OGLUM02G01900, OGLUM01G36840, OGLUM08G24070, OGLUM05G23400, OGLUM02G36660, OGLUM10G19730, OGLUM01G01830, OGLUM08G05840, OGLUM03G04040, EPlOGLuG00000000766, OGLUM05G15650, OGLUM01G22870, OGLUM12G11680,
OGLUM04G21120, OGLUM08G06670, OGLUM10G09860, OGLUM08G22310, OGLUM05G24130, OGLUM09G01440, OGLUM07G24970, OGLUM05G29690, OGLUM06G05920, OGLUM12G18030, OGLUM06G06790, OGLUM04G12880, OGLUM02G27170, EPlOGLuG00000001789, OGLUM10G04200, OGLUM07G14590, OGLUM07G06310, OGLUM11G08760, OGLUM12G17480, OGLUM07G14480, OGLUM03G23750, OGLUM07G04020, OGLUM11G10300, OGLUM01G15400, OGLUM03G20310,
OGLUM03G00380, OGLUM05G11570, OGLUM02G39010, OGLUM01G18610, OGLUM02G12530, OGLUM02G38180, OGLUM10G04190, OGLUM12G06430, OGLUM01G05280, OGLUM08G15520, OGLUM06G09300, OGLUM03G16440, OGLUM06G28640, OGLUM09G19260, OGLUM04G14700, OGLUM07G17280, EPlOGLuG00000001179, OGLUM07G08190, OGLUM10G18130, OGLUM07G03250, OGLUM06G09780, OGLUM06G09290, OGLUM11G20870, OGLUM06G03660, OGLUM05G04480,
OGLUM01G29720, OGLUM09G20180, OGLUM12G13680, OGLUM11G03150, OGLUM07G23850, OGLUM08G21610, OGLUM06G03460, OGLUM08G21720, OGLUM07G11060, OGLUM02G34410, OGLUM05G11650, OGLUM03G16830, OGLUM01G31260, OGLUM12G06820, OGLUM04G04610, EPlOGLuG00000000997, OGLUM09G20310, OGLUM02G13490, OGLUM02G39500, OGLUM03G21590, OGLUM03G26440, EPlOGLuG00000002432, OGLUM02G24260, OGLUM10G13270, OGLUM08G15640,
OGLUM10G08890, EPlOGLuG00000000935, OGLUM03G03900, EPlOGLuG00000001788, OGLUM12G10820, OGLUM01G02950, OGLUM06G11500, OGLUM01G11140, OGLUM08G07930, OGLUM03G04310, OGLUM08G01800, OGLUM06G29770, OGLUM03G29790, OGLUM03G09390, OGLUM10G13310, OGLUM04G11910, OGLUM01G15520, OGLUM05G29540, OGLUM03G31160, OGLUM12G08180, OGLUM08G02720, OGLUM03G10910, EPlOGLuG00000001957, OGLUM03G04760, EPlOGLuG00000001450,
OGLUM10G02380, EPlOGLuG00000001334, OGLUM01G34210, OGLUM10G00260, OGLUM11G04420, EPlOGLuG00000002018, OGLUM10G17250, OGLUM06G13180, OGLUM11G16520, OGLUM08G17190, OGLUM07G06890, OGLUM07G04560, OGLUM03G24010, OGLUM04G08030, OGLUM07G08030, OGLUM10G08910, OGLUM04G12600, OGLUM12G12270, OGLUM12G12880, OGLUM09G14380, OGLUM11G08630, EPlOGLuG00000001745, OGLUM01G50160, OGLUM04G30290, OGLUM03G11890,
OGLUM07G07680, OGLUM12G13930, EPlOGLuG00000001214, OGLUM03G35050, OGLUM08G24670, OGLUM05G13380, OGLUM03G29240, OGLUM10G03550, OGLUM01G27090, OGLUM03G21850, OGLUM01G01500, OGLUM01G21720, OGLUM02G14040, OGLUM05G04450, OGLUM03G03270, OGLUM07G19330, OGLUM09G20750, OGLUM05G03920, OGLUM11G04210, OGLUM11G14260, OGLUM06G13490, OGLUM12G13150, OGLUM04G29860, OGLUM06G16530, EPlOGLuG00000000519,
OGLUM11G04510, OGLUM11G05060, OGLUM12G10650, EPlOGLuG00000001192, OGLUM01G33280, OGLUM07G10360, OGLUM02G25170, OGLUM04G28560, OGLUM10G13430, OGLUM02G31000, OGLUM01G21950, OGLUM11G14730, OGLUM03G10470, EPlOGLuG00000001740, OGLUM08G17220, OGLUM03G07890, OGLUM01G05890, OGLUM07G06540, OGLUM04G07320, OGLUM05G23880, OGLUM02G31660, OGLUM01G41960, OGLUM05G12520, OGLUM03G19000, OGLUM04G19020,
OGLUM06G28670, OGLUM07G08970, OGLUM04G02150, OGLUM01G06720, OGLUM05G27020, EPlOGLuG00000002178, OGLUM05G28730, OGLUM08G01310, OGLUM01G17400, OGLUM03G06040, OGLUM04G15010, OGLUM03G40090, OGLUM06G00450, OGLUM07G16620, OGLUM01G10510, OGLUM12G06280, OGLUM08G21850, OGLUM02G05090, OGLUM11G04180, OGLUM01G22440, OGLUM12G12860, OGLUM11G22830, OGLUM07G19050, OGLUM07G11290, EPlOGLuG00000001161,
OGLUM10G12050, EPlOGLuG00000001834, OGLUM04G21310, OGLUM04G13440, OGLUM11G01320, OGLUM02G13220, OGLUM09G04920, OGLUM10G07650, OGLUM02G06180, OGLUM02G02780, OGLUM11G11340, OGLUM06G17700, OGLUM01G07920, OGLUM03G41370, OGLUM12G01230, EPlOGLuG00000001873, OGLUM07G26660, OGLUM11G02590, OGLUM09G05860, EPlOGLuG00000002001, OGLUM04G04300, OGLUM12G14920, OGLUM10G15020, EPlOGLuG00000002132, OGLUM05G21820,
OGLUM06G04620, EPlOGLuG00000002256, OGLUM04G28720, OGLUM01G49210, OGLUM02G02120, OGLUM12G20800, OGLUM01G43880, OGLUM06G08910, OGLUM10G00570, OGLUM01G02880, OGLUM06G01010, EPlOGLuG00000002133, EPlOGLuG00000000564, OGLUM04G00990, OGLUM06G11400, OGLUM10G03620, OGLUM03G16990, OGLUM01G14900, OGLUM06G16690, OGLUM06G14520, OGLUM12G01690, OGLUM06G09220, EPlOGLuG00000001707, OGLUM03G21110, EPlOGLuG00000002668,
OGLUM02G32320, OGLUM09G17340, OGLUM07G18850, OGLUM03G12850, OGLUM09G17380, OGLUM05G05310, OGLUM11G18460, EPlOGLuG00000002437, OGLUM12G10440, OGLUM05G16510, OGLUM04G12740, EPlOGLuG00000002035, OGLUM05G03570, OGLUM01G15680, OGLUM03G20300, OGLUM07G04230, OGLUM01G35940, OGLUM12G19710, OGLUM10G05380, OGLUM05G19490, OGLUM08G22380, OGLUM04G28660, OGLUM06G03560, OGLUM09G12870, OGLUM01G33510,
OGLUM11G16890, OGLUM08G18090, OGLUM01G11530, EPlOGLuG00000000394, OGLUM07G01950, OGLUM02G21300, OGLUM04G15590, OGLUM10G00220, OGLUM03G13460, OGLUM12G07170, OGLUM01G19080, OGLUM05G29650, OGLUM06G08690, OGLUM04G14500, OGLUM03G34120, EPlOGLuG00000003210, OGLUM07G06870, OGLUM06G26730, OGLUM01G41060, OGLUM05G17740, OGLUM08G03080, OGLUM08G20390, OGLUM05G15760, OGLUM05G01700, EPlOGLuG00000000026,
OGLUM04G13640, OGLUM02G07930, OGLUM07G11650, OGLUM04G06920, OGLUM11G23110, OGLUM03G14810, OGLUM05G10680, EPlOGLuG00000003358, OGLUM05G18880, OGLUM08G23240, OGLUM07G10640, OGLUM01G00950, OGLUM05G18770, OGLUM02G14610, OGLUM12G21450, OGLUM03G20450, OGLUM03G04000, OGLUM02G27790, OGLUM05G01780, OGLUM03G10100, OGLUM08G08020, OGLUM08G05140, OGLUM12G14350, OGLUM01G30890, OGLUM10G10220,
OGLUM03G28520, OGLUM08G16270, OGLUM05G27520, OGLUM01G26050, OGLUM09G04830, OGLUM08G02250, OGLUM12G09840, OGLUM06G09330, OGLUM07G16600, OGLUM09G09680, OGLUM05G00410, OGLUM09G00990, OGLUM05G29320, OGLUM08G22220, OGLUM08G05330, OGLUM05G21070, OGLUM08G09430, OGLUM02G11860, OGLUM01G01260, OGLUM06G06880, OGLUM10G06640, OGLUM11G15380, OGLUM01G29400, OGLUM04G05840, OGLUM05G19030,
OGLUM11G10900, OGLUM10G12270, OGLUM09G07450, OGLUM12G17990, OGLUM07G20600, OGLUM03G40980, EPlOGLuG00000001144, EPlOGLuG00000002060, OGLUM08G00200, OGLUM04G06850, OGLUM08G22960, OGLUM07G15020, OGLUM01G41010, OGLUM04G00200, OGLUM05G07050, OGLUM10G09970, OGLUM01G20130, OGLUM06G03920, EPlOGLuG00000000635, EPlOGLuG00000002152, OGLUM04G27650, OGLUM01G06220, OGLUM09G21270, OGLUM10G11120, OGLUM04G09940,
EPlOGLuG00000001607, OGLUM12G18650, OGLUM02G31870, OGLUM02G01960, OGLUM05G07450, EPlOGLuG00000001894, OGLUM03G25500, OGLUM10G06620, OGLUM02G33440, OGLUM09G15920, OGLUM03G27780, OGLUM06G00720, OGLUM06G12330, OGLUM12G17650, OGLUM09G07430, OGLUM03G37370, OGLUM02G14420, OGLUM01G38940, OGLUM09G03480, OGLUM12G16770, OGLUM04G07960, OGLUM01G34660, OGLUM11G19620, OGLUM04G01510, OGLUM10G17660,
OGLUM07G09760, EPlOGLuG00000001854, OGLUM12G14770, OGLUM05G24500, OGLUM03G24710, OGLUM05G23840, OGLUM05G17430, OGLUM07G24860, OGLUM10G20010, OGLUM01G33150, OGLUM05G04400, OGLUM02G34470, OGLUM03G05460, OGLUM10G11860, OGLUM06G27740, OGLUM02G04640, OGLUM12G08640, OGLUM08G13420, EPlOGLuG00000000549, OGLUM06G09530, OGLUM04G27330, OGLUM05G07660, OGLUM11G04980, EPlOGLuG00000001955, OGLUM04G03890,
OGLUM02G04410, OGLUM12G10190, EPlOGLuG00000001744, OGLUM02G39370, OGLUM11G15510, OGLUM10G19940, OGLUM01G37130, OGLUM10G13610, OGLUM03G26090, OGLUM01G32210, OGLUM02G07060, OGLUM09G07650, OGLUM02G32780, OGLUM01G08630, OGLUM06G09590, OGLUM03G31070, EPlOGLuG00000001983, OGLUM12G19940, OGLUM07G21240, OGLUM01G10330, OGLUM09G14960, OGLUM02G14710, OGLUM03G38160, OGLUM05G23550, OGLUM03G07940,
OGLUM07G06530, EPlOGLuG00000002441, OGLUM11G21960, OGLUM11G15210, OGLUM01G28370, OGLUM03G03030, OGLUM04G30410, OGLUM01G33710, OGLUM11G21530, EPlOGLuG00000001261, OGLUM04G30200, OGLUM07G06100, OGLUM03G02760, OGLUM05G20920, OGLUM03G36770, OGLUM08G16790, OGLUM06G20920, OGLUM03G22030, OGLUM04G13670, OGLUM10G02530, OGLUM03G21130, OGLUM07G04660, OGLUM01G31410, OGLUM06G07570, OGLUM08G04610,
EPlOGLuG00000001669, OGLUM02G01390, OGLUM01G41170, OGLUM07G21530, OGLUM01G39670, OGLUM05G10830, OGLUM05G21160, OGLUM12G17940, OGLUM05G29640, OGLUM06G17950, OGLUM06G12180, OGLUM01G37670, OGLUM07G17130, OGLUM07G06900, OGLUM03G19050, OGLUM03G38580, OGLUM06G15770, OGLUM05G03370, OGLUM01G37860, OGLUM11G15670, OGLUM01G06700, OGLUM06G22760, EPlOGLuG00000002493, OGLUM05G07900, OGLUM03G41650,
OGLUM01G30650, OGLUM06G08900, OGLUM04G23700, OGLUM11G20310, EPlOGLuG00000003152, OGLUM04G20020, OGLUM11G11800, OGLUM05G08550, OGLUM10G01170, OGLUM09G07400, OGLUM07G22280, OGLUM11G13720, OGLUM05G14020, OGLUM10G05400, OGLUM03G18410, OGLUM07G06300, OGLUM03G11030, OGLUM04G21610, OGLUM03G28110, OGLUM03G34670, OGLUM07G23720, OGLUM11G02500, OGLUM01G37680, OGLUM03G11230, OGLUM01G09930,
OGLUM11G09010, OGLUM02G39290, OGLUM01G40990, OGLUM01G00980, OGLUM09G06950, OGLUM01G12300, EPlOGLuG00000000126, OGLUM03G21270, OGLUM05G05050, OGLUM03G15740, OGLUM01G11980, OGLUM10G18140, OGLUM05G26490, EPlOGLuG00000003200, OGLUM03G06060, OGLUM03G34440, OGLUM05G25260, EPlOGLuG00000000192, EPlOGLuG00000001138, OGLUM07G07300, OGLUM01G37850, OGLUM04G15570, EPlOGLuG00000001935, OGLUM02G25550, OGLUM02G39000,
EPlOGLuG00000002994, EPlOGLuG00000000171, EPlOGLuG00000001912, EPlOGLuG00000001582, OGLUM02G30980, OGLUM09G05950, OGLUM09G06520, EPlOGLuG00000002080, OGLUM03G03780, OGLUM04G23440, OGLUM12G16580, OGLUM01G15150, OGLUM10G00620, OGLUM02G39120, OGLUM01G06000, EPlOGLuG00000001795, OGLUM01G00410, OGLUM10G11400, OGLUM02G01590, OGLUM09G10590, OGLUM08G07750, OGLUM01G47480, OGLUM12G07370, OGLUM02G16950, OGLUM01G22410,
OGLUM03G24930, OGLUM03G20230, EPlOGLuG00000002540, OGLUM02G33070, EPlOGLuG00000002940, OGLUM06G25990, OGLUM02G07280, OGLUM02G11840, OGLUM12G17340, OGLUM11G12370, OGLUM12G18260, OGLUM01G28980, OGLUM04G20980, OGLUM06G00180, OGLUM04G08820, OGLUM02G00210, EPlOGLuG00000002250, OGLUM11G10820, OGLUM02G03240, OGLUM08G17410, OGLUM09G11740, OGLUM01G08620, OGLUM06G06680, OGLUM06G00710, OGLUM01G17000,
OGLUM02G28640, OGLUM12G11250, OGLUM02G11910, OGLUM12G10140, OGLUM08G13410, OGLUM09G09630, OGLUM10G10930, OGLUM09G06470, OGLUM08G16010, OGLUM08G00110, OGLUM11G01170, OGLUM09G19840, OGLUM10G03350, OGLUM05G13450, OGLUM01G01440, OGLUM03G36910, OGLUM08G19570, OGLUM02G38480, OGLUM05G28840, OGLUM07G07400, OGLUM06G01390, OGLUM04G09060, EPlOGLuG00000002010, OGLUM01G41500, OGLUM10G12490,
OGLUM03G21510, OGLUM03G10460, OGLUM03G24720, OGLUM01G47870, OGLUM12G16990, OGLUM11G02160, OGLUM11G03890, OGLUM10G17410, OGLUM05G10200, OGLUM05G20480, OGLUM12G07830, OGLUM05G06150, OGLUM05G00420, OGLUM02G34770, OGLUM07G23540, OGLUM02G21070, OGLUM09G00200, OGLUM02G29170, OGLUM08G25090, OGLUM11G18160, OGLUM06G08290, OGLUM07G22030, OGLUM01G42060, EPlOGLuG00000001262, OGLUM01G17370,
OGLUM04G17470, OGLUM01G36350, OGLUM01G29480, OGLUM03G20660, OGLUM10G09850, OGLUM01G28580, OGLUM07G20880, OGLUM02G01990, OGLUM02G01350, EPlOGLuG00000001737, EPlOGLuG00000001947, OGLUM09G04540, OGLUM11G12290, OGLUM08G24530, OGLUM06G22780, OGLUM03G34070, OGLUM09G08870, OGLUM02G06550, OGLUM07G13280, EPlOGLuG00000000057, OGLUM01G15930, OGLUM12G01570, OGLUM08G02870, EPlOGLuG00000000890, OGLUM12G09200,
OGLUM01G26450, OGLUM04G00020, OGLUM07G07370, OGLUM03G01180, OGLUM04G12920, OGLUM10G03630, OGLUM12G06330, OGLUM07G06110, OGLUM03G07130, EPlOGLuG00000000545, OGLUM04G26160, OGLUM10G04000, OGLUM11G07690, OGLUM10G12200, OGLUM05G02960, OGLUM09G14770, OGLUM01G39030, EPlOGLuG00000000560, OGLUM06G24180, OGLUM07G20250, OGLUM03G04120, OGLUM03G02470, OGLUM07G23430, OGLUM06G04600, OGLUM07G03940,
OGLUM01G00010, OGLUM03G17280, OGLUM04G17370, OGLUM09G02360, OGLUM07G01910
